Dimethylallyl diphosphate biosynthesis in Roseivirga echinicomitans

Class: Isoprenoid biosynthesis. Proteins placed by automatic annotation (unreviewed entries).

Sub-pathway: dimethylallyl diphosphate from (2E)-4-hydroxy-3-methylbutenyl diphosphate
Step 1 of 1: 4-hydroxy-3-methylbut-2-enyl diphosphate reductase (EC 1.17.7.4). Genes: ispH (AWN68_13345, A0A150XVK0)
  isopentenyl diphosphate + 2 oxidized [2Fe-2S]-[ferredoxin] + H2O = (2E)-4-hydroxy-3-methylbut-2-enyl diphosphate + 2 reduced [2Fe-2S]-[ferredoxin] + 2 H(+) [RHEA:24488]
  dimethylallyl diphosphate + 2 oxidized [2Fe-2S]-[ferredoxin] + H2O = (2E)-4-hydroxy-3-methylbut-2-enyl diphosphate + 2 reduced [2Fe-2S]-[ferredoxin] + 2 H(+) [RHEA:24825]
Step 1 of 1: 4-hydroxy-3-methylbut-2-enyl diphosphate reductase (EC 1.17.7.4). Genes: ispH (AWN68_01175, A0A150XXX2)
  dimethylallyl diphosphate + 2 oxidized [2Fe-2S]-[ferredoxin] + H2O = (2E)-4-hydroxy-3-methylbut-2-enyl diphosphate + 2 reduced [2Fe-2S]-[ferredoxin] + 2 H(+) [RHEA:24825]
  isopentenyl diphosphate + 2 oxidized [2Fe-2S]-[ferredoxin] + H2O = (2E)-4-hydroxy-3-methylbut-2-enyl diphosphate + 2 reduced [2Fe-2S]-[ferredoxin] + 2 H(+) [RHEA:24488]
